KBase model GCF_000230955.2, a genome-scale metabolic model of Halobacterium sp. DL1: subsystems with one or two reactions
The model file names no subsystems; reactions are grouped by the subsystem or pathway that their identifiers have in BiGG, VMH, KEGG or MetaCyc, so a group may be only a fragment of its pathway.

1. Isochorismate pyruvate-hydrolase, EC 3.3.2.1
   H2O + Isochorismate => Pyruvate + 2,3-Dihydroxy-2,3-dihydrobenzoate  (cytosol)
   Genes: HALDL1_RS11975
Subsystem: Biosynthesis of siderophore group nonribosomal peptides

1. (S)-3-Hydroxybutanoyl-CoA:NADP+ oxidoreductase, EC 1.1.1.157
   NADP + (S)-3-Hydroxybutyryl-CoA <=> NADPH + H+ + Acetoacetyl-CoA  (cytosol)
   Genes: HALDL1_RS06015 and HALDL1_RS08535 and HALDL1_RS05815
2. 4-Carboxymethylbut-3-en-4-olide enol-lactonohydrolase, EC 3.1.1.24
   H2O + 3-oxoadipate-enol-lactone => H+ + 3-Oxoadipate  (cytosol)
   Genes: HALDL1_RS08325
Subsystem: Benzoate degradation

1. UDP-glucose:NAD+ 6-oxidoreductase, EC 1.1.1.22
   H2O + 2 NAD + UDP-glucose <=> 2 NADH + 3 H+ + UDPglucuronate  (cytosol)
   Genes: HALDL1_RS08935
Subsystem: Pentose and glucuronate interconversions

1. diphosphate phosphohydrolase, EC 3.6.1.1
   H2O + PPi => 2 Phosphate + H+  (cytosol)
   Genes: HALDL1_RS03800
Subsystem: (aminomethyl)phosphonate degradation

1. L-Serine hydro-lyase (adding homocysteine), EC 4.2.1.22
   L-Serine + Homocysteine <=> H2O + Cystathionine  (cytosol)
   Genes: HALDL1_RS05470
Subsystem: Methionine Metabolism

1. 3-Hydroxy-L-kynurenine hydrolase, EC 3.7.1.3
   H2O + 3-Hydroxy-L-kynurenine => L-Alanine + H+ + 3-Hydroxyanthranilate  (cytosol)
   Genes: kynU
2. L-tryptophan indole-lyase (deaminating; pyruvate-forming), EC 4.1.99.1
   H2O + L-Tryptophan => NH3 + Pyruvate + indol  (cytosol)
   Genes: HALDL1_RS14645
Subsystem: Tryptophan metabolism

1. O3-acetyl-L-serine:thiosulfate 2-amino-2-carboxyethyltransferase (reducing, L-cysteine-forming), EC 2.5.1.47, 2.5.1.49
   H2S2O3 + O-Acetyl-L-serine + trdrd => Acetate + H+ + Sulfite + L-Cysteine + trdox  (cytosol)
   Genes: HALDL1_RS08125
Subsystem: Cysteine Metabolism

1. D-Mannose 6-phosphate 1,6-phosphomutase, EC 5.4.2.8
   D-mannose-6-phosphate <=> D-Mannose1-phosphate  (cytosol)
   Genes: HALDL1_RS00515 and glmM
2. GTP:alpha-D-mannose-1-phosphate guanylyltransferase, EC 2.7.7.13
   GTP + D-Mannose1-phosphate <=> PPi + GDP-mannose  (cytosol)
   Genes: HALDL1_RS13780
Subsystem: Fructose and mannose metabolism

1. H2Ot5
   H2O [cytosol] => H2O [extracellular space]
Subsystem: Transport, Vacuolar

1. 1D-myo-Inositol 1-phosphate phosphohydrolase, EC 3.1.3.25
   H2O + Inositol 1-phosphate => Phosphate + L-Inositol  (cytosol)
   Genes: HALDL1_RS12510
2. 1D-myo-Inositol 4-phosphate phosphohydrolase, EC 3.1.3.25
   H2O + Inositol 4-phosphate => Phosphate + L-Inositol  (cytosol)
   Genes: HALDL1_RS12510
Subsystem: Inositol phosphate metabolism

1. dihydroorotic acid (menaquinone-8), EC 1.3.3.1
   S-Dihydroorotate + Menaquinone 8 => Orotate + Menaquinol 8  (cytosol)
   Genes: HALDL1_RS00935
Subsystem: Purine and Pyrimidine Biosynthesis

1. Undecaprenyl-diphospho-N-acetylmuramoyl-(N-acetylglucosamine)-, EC 6.3.1.2
   ATP + NH3 + Undecaprenyl-diphospho-N-acetylmuramoyl-(N-acetylglucosamine)-L-alanyl-D-glutamyl-L-lysyl-D-alanyl-D-alanine => ADP + Phosphate + H+ + Undecaprenyl-diphospho-N-acetylmuramoyl-(N-acetylglucosamine)-L-alanyl-D-glutaminyl-L-lysyl-D-alanyl-D-alanine  (cytosol)
   Genes: glnA
Subsystem: Peptidoglycan Metabolism

1. ATP:lipoate adenylyltransferase, EC 2.7.7.63
   ATP + Lipoate <=> PPi + Lipoyl-AMP  (cytosol)
   Genes: HALDL1_RS01230 and HALDL1_RS03355
Subsystem: Lipoic acid metabolism

1. Superoxide:superoxide oxidoreductase, EC 1.15.1.1
   2 H+ + 2 O2- => O2 + H2O2  (cytosol)
   Genes: sod and sod
Subsystem: superoxide radicals degradation

1. GTP 7,8-8,9-dihydrolase, EC 3.5.4.16
   H2O + GTP => Formate + H+ + 7,8-Dihydroneopterin 3'-triphosphate  (cytosol)
   Genes: mptA
2. 1,4-dihydroxy-2-naphthoate octaprenyltransferase, EC 2.5.1.74
   1-4-Dihydroxy-2-naphthoate + Farnesylfarnesylgeraniol => CO2 + PPi + 2-Demethylmenaquinol 8  (cytosol)
Subsystem: superpathway of chorismate metabolism

1. Choline sulfate sulfohydrolase, EC 3.1.6.6
   H2O + Choline sulfate => Sulfate + H+ + Choline  (cytosol)
   Genes: HALDL1_RS01945
Subsystem: choline-O-sulfate degradation

1. 6-Amino-2-oxohexanoate cyclation
   2-Oxo-6-aminocaproate => H2O + H+ + delta1-Piperideine-2-carboxylate  (cytosol)
2. Butanoyl-CoA:(acceptor) 2,3-oxidoreductase, EC 1.3.1.44, 1.3.8.1
   NADH + H+ + Crotonyl-CoA => NAD + Butyryl-CoA  (cytosol)
   Genes: (HALDL1_RS06505 and HALDL1_RS07665 and HALDL1_RS05805 and HALDL1_RS10435) or (HALDL1_RS09370 and HALDL1_RS09455 and HALDL1_RS03170)
Subsystem: Lysine degradation

1. Acetyl-CoA:maltose O-acetyltransferase, EC 2.3.1.79
   Acetyl-CoA + Maltose => CoA + Acetyl-maltose  (cytosol)
   Genes: HALDL1_RS13050
Subsystem: Alternate Carbon Metabolism

1. 3-Hydroxyphenylacetate,NADH:oxygen oxidoreductase (3-hydroxylating), EC 1.14.13.3, 1.14.14.9
   NADH + O2 + H+ + 3-Hydroxyphenylacetate => H2O + NAD + Homoprotocatechuate  (cytosol)
   Genes: HALDL1_RS13860
2. 4-hydroxyphenylacetate,NADH:oxygen oxidoreductase (3-hydroxylating), EC 1.14.13.3, 1.14.14.9
   NADH + O2 + H+ + 4-Hydroxyphenylacetate => H2O + NAD + Homoprotocatechuate  (cytosol)
   Genes: HALDL1_RS13860
Subsystem: Tyrosine metabolism

1. carbonate hydro-lyase (carbon-dioxide-forming), EC 4.2.1.1
   H+ + H2CO3 <=> H2O + CO2  (cytosol)
   Genes: HALDL1_RS07805
2. Ammonia:ferredoxin oxidoreductase, EC 1.7.7.1
   2 H2O + NH3 + 6 Oxidizedferredoxin <=> 8 H+ + Nitrite + 6 Reducedferredoxin  (cytosol)
   Genes: HALDL1_RS01020
Subsystem: Nitrogen metabolism

1. UDPglucose 4-epimerase, EC 5.1.3.2
   UDP-glucose <=> UDP-galactose  (cytosol)
   Genes: azf and HALDL1_RS09125 and HALDL1_RS06820 and HALDL1_RS06385 and HALDL1_RS09130
Subsystem: Galactose metabolism

1. fumarate reductase, EC 1.3.99.1
   Fumarate + Menaquinol 8 <=> Succinate + Menaquinone 8  (cytosol)
   Genes: HALDL1_RS08255 or HALDL1_RS08265 or (HALDL1_RS08255 and HALDL1_RS08260)
2. fumarate reductase, EC 1.3.99.1
   Fumarate + 2-Demethylmenaquinol 8 <=> Succinate + 2-Demethylmenaquinone 8  (cytosol)
   Genes: HALDL1_RS08255 or HALDL1_RS08265 or (HALDL1_RS08255 and HALDL1_RS08260)
Subsystem: Citric Acid Cycle

1. NADH dehydrogenase (ubiquinone-8 & 3.5 protons), EC 1.6.5.3
   NADH [cytosol] + 4.5 H+ [cytosol] + Ubiquinone-8 [cytosol] <=> NAD [cytosol] + 3.5 H+ [extracellular space] + Ubiquinol-8 [cytosol]
   Genes: HALDL1_RS12105 or (HALDL1_RS05650 and HALDL1_RS05645 and HALDL1_RS05615 and nuoL and nuoK and HALDL1_RS05625 and HALDL1_RS05605 and HALDL1_RS05620 and HALDL1_RS05610 and HALDL1_RS05600)
Subsystem: Oxidoreduction of electron transfer metabolites

1. Farnesyl diphosphate:Isopentenyl diphosphate farnesyl cistransferase, EC 2.5.1.-
   Isopentenyldiphosphate + Farnesyldiphosphate => PPi + H+ + trans,trans,cis-Geranylgeranyl diphosphate  (cytosol)
   Genes: HALDL1_RS11940
Subsystem: rubber biosynthesis

1. acyl-CoA dehydrogenase (hexadecanoyl-CoA)
   NADH + H+ + (2E)-Hexadecenoyl-CoA => NAD + Palmitoyl-CoA  (cytosol)
   Genes: HALDL1_RS06505 and HALDL1_RS07665 and HALDL1_RS05805 and HALDL1_RS10435
Subsystem: Lipids

1. L-cysteinylglycine dipeptidase, EC 3.4.11.1, 3.4.11.2, 3.4.11.23
   H2O + Cys-Gly <=> Glycine + L-Cysteine  (cytosol)
   Genes: map or HALDL1_RS07750
2. glutathione gamma-glutamylaminopeptidase, EC 2.3.2.2, 3.4.19.13
   L-Glutamate + Cys-Gly => H2O + GSH  (cytosol)
Subsystem: Glutathione metabolism

1. rxn11040, EC 1.1.1.343, 1.1.1.44
   NAD + 6-Phospho-D-gluconate <=> NADH + CO2 + D-Ribulose5-phosphate  (cytosol)
   Genes: HALDL1_RS01315
Subsystem: heterolactic fermentation

1. S-adenosyl-L-methionine:uroporphyrinogen-III C-methyltransferase, EC 2.1.1.107
   S-Adenosyl-L-methionine + UroporphyrinogenIII <=> S-Adenosyl-homocysteine + H+ + Precorrin 1  (cytosol)
   Genes: cobA
2. S-adenosyl-L-methionine:precorrin-1 C-methyltransferase, EC 2.1.1.107
   S-Adenosyl-L-methionine + Precorrin 1 <=> S-Adenosyl-homocysteine + Precorrin 2  (cytosol)
   Genes: cobA
Subsystem: adenosylcobalamin biosynthesis II (aerobic)

1. Acetoacetate:CoA ligase (AMP-forming), EC 6.2.1.16
   ATP + CoA + Acetoacetate => PPi + AMP + H+ + Acetoacetyl-CoA  (cytosol)
   Genes: HALDL1_RS08550 and HALDL1_RS03145 and HALDL1_RS08625 and HALDL1_RS08330 and HALDL1_RS13220
Subsystem: Butanoate metabolism

1. D-lactate dehydrogenase, EC 1.1.-.-, 1.1.2.4, 1.1.5.-
   D-Lactate + Ubiquinone-8 => Pyruvate + Ubiquinol-8  (cytosol)
   Genes: HALDL1_RS00110
Subsystem: superpathway of methylglyoxal degradation

1. dihydronicotinamide adenine dinucleotide-coenzyme Q reductase, EC 1.6.5.2, 1.6.5.3, 1.6.5.9
   NADH + H+ + Ubiquinone-8 => NAD + Ubiquinol-8  (cytosol)
   Genes: HALDL1_RS05335 and HALDL1_RS08905 and HALDL1_RS06810
2. fumarate reductase complex (i.e. FRD, involved in anaerobic respiration, repressed in aerobic respiration), EC 1.3.5.1, 1.3.99.1
   Succinate + Ubiquinone-8 <=> Fumarate + Ubiquinol-8  (cytosol)
   Genes: HALDL1_RS08255 or HALDL1_RS08265 or (HALDL1_RS08255 and HALDL1_RS08260)
Subsystem: aerobic respiration I (cytochrome c)

1. acetyl-CoA:acetoin O-acetyltransferase, EC 2.3.1.190
   NAD + CoA + ACTN <=> NADH + Acetyl-CoA + H+ + Acetaldehyde  (cytosol)
   Genes: HALDL1_RS03000 and HALDL1_RS02995 and HALDL1_RS12450 and HALDL1_RS00870 and lpdA and HALDL1_RS12445 and pdhA and HALDL1_RS00865
Subsystem: acetoin degradation

1. phosphate transport in/out via three Na+ symporter, EC 2.A.58.-.-
   Phosphate [extracellular space] + 3 Na+ [extracellular space] <=> Phosphate [cytosol] + 3 Na+ [cytosol]
   Genes: HALDL1_RS11805
2. calcium transport in/out via proton antiporter, EC 2.A.19.-.-
   Ca2+ [extracellular space] + H+ [cytosol] => Ca2+ [cytosol] + H+ [extracellular space]
Subsystem: Transport, extracellular

1. trans-2-hexenoyl-CoA  reductase (NAD+), EC 1.3.1.44
   NADH + H+ + (2E)-Hexenoyl-CoA => NAD + Hexanoyl-CoA  (cytosol)
   Genes: HALDL1_RS06505 and HALDL1_RS07665 and HALDL1_RS05805 and HALDL1_RS10435
Subsystem: pyruvate fermentation to hexanol (engineered)

1. acyl-coenzyme A ligase, EC 6.2.1.3
   ATP + CoA + ocdca => PPi + AMP + H+ + strcoa  (cytosol)
   Genes: HALDL1_RS03145 and HALDL1_RS08550 and HALDL1_RS08625 and HALDL1_RS08330 and HALDL1_RS13220
2. acyl-coenzyme A ligase, EC 6.2.1.3
   ATP + CoA + Myristic acid => PPi + AMP + H+ + Myristoyl-CoA  (cytosol)
   Genes: HALDL1_RS08550 and HALDL1_RS03145 and HALDL1_RS08625 and HALDL1_RS08330 and HALDL1_RS13220
Subsystem: long-chain fatty acid activation

1. O-Succinyl-L-homoserine succinate-lyase (adding cysteine), EC 2.5.1.48
   Succinate + H+ + Cystathionine <=> L-Cysteine + O-Succinyl-L-homoserine  (cytosol)
   Genes: HALDL1_RS06610
Subsystem: Methionine and cysteine metabolism

1. 3-Hydroxy-2-methylpropanoate:NAD+ oxidoreductase, EC 1.1.1.31
   NAD + 3-Hydroxyisobutyrate <=> NADH + H+ + 3-Oxo-2-methylpropanoate  (cytosol)
   Genes: HALDL1_RS06015 and HALDL1_RS08535 and HALDL1_RS05815 and HALDL1_RS08300
2. 3-isopropylmalate dehydrogenase
   NAD + 2-Isopropylmalate => NADH + CO2 + 4MOP  (cytosol)
Subsystem: Valine, leucine, and isoleucine metabolism

1. 2-oxoglutarate synthase (rev), EC 1.2.7.3
   CO2 + H+ + Succinyl-CoA + Reducedferredoxin <=> CoA + 2-Oxoglutarate + Oxidizedferredoxin  (cytosol)
   Genes: (HALDL1_RS04755 and HALDL1_RS09705) or (HALDL1_RS09700 and HALDL1_RS04750)
Subsystem: Central Metabolism

1. Succinate:(acceptor) oxidoreductase, EC 1.3.99.1
   Fumarate + FADH2 => FAD + Succinate + H+  (cytosol)
   Genes: HALDL1_RS08265 or (HALDL1_RS08255 and HALDL1_RS08260)
Subsystem: Carbon fixation pathways in prokaryotes

1. potassium transport out via proton antiport, EC 2.A.37.-.-
   H+ [extracellular space] + K+ [cytosol] <=> H+ [cytosol] + K+ [extracellular space]
   Genes: (HALDL1_RS11460 and HALDL1_RS10940) or (trkA and HALDL1_RS12635 and HALDL1_RS13215)
Subsystem: Channel-type facilitator

1. adenylate kinase (Inorganic triphosphate)
   AMP + Triphosphate <=> ADP + PPi  (cytosol)
   Genes: HALDL1_RS11490
Subsystem: Nucleotide Metabolism

1. (S)-dihydroorotate:quinone oxidoreductase, EC 1.3.3.1, 1.3.5.2
   S-Dihydroorotate + Ubiquinone-8 => Orotate + Ubiquinol-8  (cytosol)
   Genes: HALDL1_RS00935
Subsystem: superpathway of histidine, purine, and pyrimidine biosynthesis

1. fatty-acid--CoA ligase (octadecenoate)
   ATP + CoA + octadecenoate => PPi + AMP + Octadecenoyl-CoA  (cytosol)
   Genes: HALDL1_RS08550 and HALDL1_RS03145 and HALDL1_RS08625 and HALDL1_RS08330 and HALDL1_RS13220
Subsystem: Fatty acid activation

1. trans-hexaprenyltranstransferase, EC 2.5.1.-, 2.5.1.30
   Isopentenyldiphosphate + all-trans-Hexaprenyl diphosphate => PPi + H+ + all-trans-Heptaprenyl diphosphate  (cytosol)
Subsystem: Teichoic acid biosynthesis

1. 4-Hydroxybenzaldehyde:NADP+ oxidoreductase, EC 1.2.1.7
   H2O + NADP + p-Hydroxybenzaldehyde => NADPH + 2 H+ + 4-Hydroxybenzoate  (cytosol)
Subsystem: Toluene degradation

1. rxn07760, EC 1.13.12.-
   H2O + NADP + Formaldehyde + XAN => NADPH + O2 + H+ + 1-Methylxanthine  (cytosol)
2. rxn07766, EC 1.13.12.-
   H2O + NADP + Formaldehyde + 1-Methylxanthine => NADPH + O2 + H+ + Theophylline  (cytosol)
Subsystem: Caffeine metabolism

1. diaminopimelate dehydrogenase
   NADPH + NH3 + 2 H+ + tetrahydrodipicolinate => NADP + meso-2,6-Diaminopimelate  (cytosol)
Subsystem: Threonine and Lysine Metabolism

1. Fatty acid biosynthesis (n-C18:0)
   8 H2O + 16 NADP + 7 CO2 + 7 ACP + Octadecanoyl-ACP => 16 NADPH + 15 H+ + Acetoacetyl-ACP + 7 Malonyl-acyl-carrierprotein-  (cytosol)
2. b-ketoacyl synthetase (n-C18:1)
   15 NADPH + Acetyl-CoA + 22 H+ + 8 Malonyl-CoA => 7 H2O + 15 NADP + 9 CoA + 8 CO2 + octadecenoate  (cytosol)
Subsystem: Fatty acid synthesis

1. fatty acid synthase (n-C18:0)
   2 NADPH + 3 H+ + Malonyl-CoA + Palmitate => H2O + 2 NADP + CoA + CO2 + ocdca  (cytosol)
Subsystem: Fatty Acid Metabolism

1. alanine racemase, EC 5.1.1.1
   L-Alanine => D-Alanine  (cytosol)
2. D-AlanineD-Alanine ligase (ADP-forming), EC 6.3.2.4
   ATP + 2 D-Alanine => ADP + Phosphate + H+ + Ala-Ala  (cytosol)
Subsystem: D-Alanine metabolism

1. heptosyltransferase I (LPS core synthesis), EC 2.4.-.-
   3 H+ + kdo2-lipid a + ADP-L-glycero-D-manno-heptose => ADP + heptosyl-kdo2-lipidA  (cytosol)
2. heptosyltransferase II (LPS core synthesis), EC 2.-.-.-
   ADP-L-glycero-D-manno-heptose + heptosyl-kdo2-lipidA => ADP + heptosyl-heptosyl-kdo2-lipidA  (cytosol)
Subsystem: Lipid A-core biosynthesis (E. coli K-12)

1. D-fructose-6-phosphate D-erythrose-4-phosphate-lyase (adding phosphate; acetyl-phosphate-forming), EC 4.1.2.22
   Phosphate + D-fructose-6-phosphate => H2O + Acetylphosphate + D-Erythrose4-phosphate  (cytosol)
Subsystem: Carbon fixation in photosynthetic organisms

1. L-Aspartate-4-semialdehyde hydro-lyase (adding pyruvate and cyclizing), EC 4.2.1.52
   Pyruvate + L-Aspartate4-semialdehyde => 2 H2O + H+ + Dihydrodipicolinate  (cytosol)
Subsystem: L-lysine biosynthesis I

1. glycinamide ribonucleotide transformylase, EC 2.1.2.-
   ATP + Formate + GAR => ADP + Phosphate + H+ + N-Formyl-GAR  (cytosol)
Subsystem: superpathway of purine nucleotides de novo biosynthesis II

1. acyl-CoA:sn-glycerol-3-phosphate 1-O-acyltransferase, EC 2.3.1.15
   Glycerol-3-phosphate + strcoa => CoA + 1-octadecanoyl-sn-glycerol 3-phosphate  (cytosol)
Subsystem: superpathway of phospholipid biosynthesis I (bacteria)

1. D-arabinose-5-phosphate aldose-ketose-isomerase, EC 5.3.1.13
   D-Ribulose5-phosphate => D-Arabinose5-phosphate  (cytosol)
Subsystem: superpathway of (Kdo)2-lipid A biosynthesis